A KEGG organism pathway
Organism: Micromonas commoda (Eukaryotes > Plants > Green algae > Mamiellophyceae)
Projected from a reference pathway through KEGG orthologs, so not all of it need apply to this organism.

## Reaction sequence 1 (genes listed for only part of it)
(1) L-Aspartate => 4-Phospho-L-aspartate. ATP + L-Aspartate <=> ADP + 4-Phospho-L-aspartate (R00480, EC 2.7.2.4). Catalysed by aspartate kinase: MICPUN_77518; bifunctional aspartokinase / homoserine dehydrogenase 1: MICPUN_88465.
(2) 4-Phospho-L-aspartate => L-Aspartate 4-semialdehyde. L-Aspartate 4-semialdehyde + Orthophosphate + NADP+ <=> 4-Phospho-L-aspartate + NADPH + H+ (R02291, EC 1.2.1.11). Catalysed by aspartate-semialdehyde dehydrogenase: MICPUN_105259, MICPUN_51542.
(3) L-Aspartate 4-semialdehyde => (2S,4S)-4-Hydroxy-2,3,4,5-tetrahydrodipicolinate. Reaction R10147. No gene is listed for this step.
(4) (2S,4S)-4-Hydroxy-2,3,4,5-tetrahydrodipicolinate => 2,3,4,5-Tetrahydrodipicolinate. 2,3,4,5-Tetrahydrodipicolinate + NAD+ + H2O <=> (2S,4S)-4-Hydroxy-2,3,4,5-tetrahydrodipicolinate + NADH + H+ (R04198, EC 1.17.1.8). Catalysed by 4-hydroxy-tetrahydrodipicolinate reductase: MICPUN_82373. Alternatively: 2,3,4,5-Tetrahydrodipicolinate + NADP+ + H2O <=> (2S,4S)-4-Hydroxy-2,3,4,5-tetrahydrodipicolinate + NADPH + H+ (R04199, EC 1.17.1.8). Catalysed by 4-hydroxy-tetrahydrodipicolinate reductase: MICPUN_82373.
(5) 2,3,4,5-Tetrahydrodipicolinate <=> LL-2,6-Diaminoheptanedioate. LL-2,6-Diaminoheptanedioate + 2-Oxoglutarate <=> 2,3,4,5-Tetrahydrodipicolinate + L-Glutamate + H2O (R07613, EC 2.6.1.83). Catalysed by LL-diaminopimelate aminotransferase: MICPUN_54982.
(6) LL-2,6-Diaminoheptanedioate <=> meso-2,6-Diaminoheptanedioate (R02735, EC 5.1.1.7). Catalysed by diaminopimelate epimerase: MICPUN_59246.
(7) meso-2,6-Diaminoheptanedioate => L-Lysine. meso-2,6-Diaminoheptanedioate <=> L-Lysine + CO2 (R00451, EC 4.1.1.20). Catalysed by diaminopimelate decarboxylase: MICPUN_80416.

## Further reactions
- L-Homoserine <=> L-Aspartate 4-semialdehyde. L-Homoserine + NAD+ <=> L-Aspartate 4-semialdehyde + NADH + H+ (R01773, EC 1.1.1.3). Catalysed by homoserine dehydrogenase: MICPUN_95208; bifunctional aspartokinase / homoserine dehydrogenase 1: MICPUN_88465.
- L-Homoserine <=> L-Aspartate 4-semialdehyde. L-Homoserine + NADP+ <=> L-Aspartate 4-semialdehyde + NADPH + H+ (R01775, EC 1.1.1.3). Catalysed by homoserine dehydrogenase: MICPUN_95208; bifunctional aspartokinase / homoserine dehydrogenase 1: MICPUN_88465.

## Compounds on the reference map, across all species
Acetyl-CoA; 2-Oxoglutarate; L-Lysine; L-Aspartate; L-Homoserine; 2-Oxoadipate; L-Aspartate 4-semialdehyde; N6-(L-1,3-Dicarboxypropyl)-L-lysine; LL-2,6-Diaminoheptanedioate; meso-2,6-Diaminoheptanedioate; L-2-Aminoadipate; (R)-2-Hydroxybutane-1,2,4-tricarboxylate; 4-Phospho-L-aspartate; L-2-Amino-6-oxoheptanedioate; 2,3,4,5-Tetrahydrodipicolinate; (Z)-But-1-ene-1,2,4-tricarboxylate; L-2-Aminoadipate 6-semialdehyde; N6-Acetyl-LL-2,6-diaminoheptanedioate; N-Succinyl-LL-2,6-diaminoheptanedioate; N-Succinyl-2-L-amino-6-oxoheptanedioate; UDP-N-acetylmuramoyl-L-alanyl-gamma-D-glutamyl-meso-2,6-diaminopimelate; UDP-N-acetylmuramoyl-L-alanyl-D-glutamyl-6-carboxy-L-lysyl-D-alanyl-D-alanine; alpha-Aminoadipoyl-S-acyl enzyme; N-Acetyl-L-2-amino-6-oxopimelate; L-2-Aminoadipate adenylate; Homoisocitrate; L-Pyrrolysine; LysW-gamma-L-alpha-aminoadipate; LysW-gamma-L-alpha-aminoadipyl 6-phosphate; LysW-gamma-L-alpha-aminoadipate 6-semialdehyde; LysW-gamma-L-lysine; (2S,4S)-4-Hydroxy-2,3,4,5-tetrahydrodipicolinate; (2R,3R)-3-Methylornithine; (2R,3R)-3-Methylornithinyl-N6-lysine; (2R,3R)-3-Methylglutamyl-5-semialdehyde-N6-lysine

Name of this pathway: Lysine biosynthesis - Micromonas commoda
KEGG pathway mis00300
Class: Metabolism > Amino acid metabolism

## Related pathways
- Glycolysis / Gluconeogenesis; Citrate cycle (TCA cycle); Alanine, aspartate and glutamate metabolism; Glycine, serine and threonine metabolism; Lysine degradation; Pyruvate metabolism; Tropane, piperidine and pyridine alkaloid biosynthesis
